Organism: Populus trichocarpa
Source: MapMan bin assignment (PLAZA 5.0)

Genes assigned to this bin (2):
- LOC7475120 (uncharacterized LOC7475120)
- Potri.006G253700

MapMan bin: Vesicle trafficking > post-Golgi trafficking > clathrin coated vesicle (CCV) machinery > TPLATE cargo co-adaptor complex > component LOLITA
Identifier: 22.3.1.7.3
Parent bin: Vesicle trafficking > post-Golgi trafficking > clathrin coated vesicle (CCV) machinery > TPLATE cargo co-adaptor complex
